Galactose metabolism in Fusobacterium ulcerans 12-1B

Class: Carbohydrate metabolism. Proteins placed by automatic annotation (unreviewed entries).

Member: galactokinase (EC 2.7.1.6). Genes: galK (HMPREF0402_02306, H1PV63)
  alpha-D-galactose + ATP = alpha-D-galactose 1-phosphate + ADP + H(+) [RHEA:13553]
Member: UDP-glucose--hexose-1-phosphate uridylyltransferase (EC 2.7.7.12). Genes: galT (HMPREF0402_02307, H1PV64)
  alpha-D-galactose 1-phosphate + UDP-alpha-D-glucose = alpha-D-glucose 1-phosphate + UDP-alpha-D-galactose [RHEA:13989]
Member: UDP-glucose 4-epimerase (EC 5.1.3.2). Genes: HMPREF0402_00635 (H1PQE2), HMPREF0402_02308 (H1PV65)
  UDP-alpha-D-glucose = UDP-alpha-D-galactose [RHEA:22168]
